Organism: Halomonas nitroreducens. Proteins placed by automatic annotation (unreviewed entries).

Member: 3-deoxy-8-phosphooctulonate synthase (EC 2.5.1.55). Genes: kdsA (EKG36_11065, A0A431V2X2)
  D-arabinose 5-phosphate + phosphoenolpyruvate + H2O = 3-deoxy-alpha-D-manno-2-octulosonate-8-phosphate + phosphate [RHEA:14053]
Member: Kdo2-lipid IVA acyltransferase (EC 2.3.1.241). Genes: lpxL (EKG36_01500, A0A431V903)
  an alpha-Kdo-(2->4)-alpha-Kdo-(2->6)-lipid IVA + a fatty acyl-[ACP] = an alpha-Kdo-(2->4)-alpha-Kdo-(2->6)-(acyl)-lipid IVA + holo-[ACP] [RHEA:69396]

Pathway: lipopolysaccharide biosynthesis (bacterial outer membrane biogenesis) in Halomonas nitroreducens.
